Regulon: Bostr.26675s0074 targets
Species: Boechera stricta
Database: PlantRegMap
Method: promoter motif matches that lie in conserved elements or pass the FunTFBS conservation filter

Targets with a functional binding site (FunTFBS) (33):
Bostr.0556s0146, Bostr.10064s0038, Bostr.10273s0009, Bostr.10273s0415, Bostr.12659s0289, Bostr.13129s0292, Bostr.13129s0479, Bostr.15697s0205, Bostr.15697s0206, Bostr.20903s0100, Bostr.23794s0669, Bostr.23794s0670, Bostr.25463s0423, Bostr.25542s0233, Bostr.25993s0363, Bostr.2618s0015, Bostr.2618s0016, Bostr.26527s0130, Bostr.26833s0075, Bostr.26833s0385, Bostr.27895s0173, Bostr.2983s0070, Bostr.3359s0070, Bostr.3359s0105, Bostr.3640s0084,
Bostr.6251s0022, Bostr.7128s0002, Bostr.7128s0472, Bostr.7867s0551, Bostr.7867s1341, Bostr.7867s1431, Bostr.7903s0089, Bostr.8819s0170

Targets with a motif in a conserved element (170):
Bostr.10273s0157 Bostr.4129s0001 Bostr.28625s0197 Bostr.2021s0115 Bostr.18351s0384 Bostr.19424s0257 Bostr.27991s0176 Bostr.0597s0125 Bostr.25219s0429 Bostr.11793s0039 Bostr.16335s0069 Bostr.22252s0262 Bostr.2902s0173 Bostr.13158s0142 Bostr.25993s0397 Bostr.10273s0446 Bostr.11793s0012 Bostr.23794s0656 Bostr.19424s0908 Bostr.29246s0017 Bostr.2902s0319 Bostr.3640s0008 Bostr.0568s0447 Bostr.10040s0113 Bostr.19424s0249
Bostr.7867s1257 Bostr.0556s0365 Bostr.3279s0018 Bostr.7867s1390 Bostr.19424s0941 Bostr.13129s0484 Bostr.10089s0017 Bostr.23794s0588 Bostr.2128s0133 Bostr.10273s0244 Bostr.23794s0068 Bostr.3359s0022 Bostr.29827s0034 Bostr.7867s0664 Bostr.13671s0294 Bostr.25542s0214 Bostr.26833s0637 Bostr.18473s0025 Bostr.23794s0240 Bostr.23794s0206 Bostr.19424s0633 Bostr.26675s0183 Bostr.12659s0324 Bostr.2902s0003 Bostr.20129s0082
Bostr.22157s0002 Bostr.19424s0405 Bostr.3640s0007 Bostr.0556s0358 Bostr.10273s0129 Bostr.15774s0262 Bostr.26675s0011 Bostr.19424s0035 Bostr.0568s0005 Bostr.3148s0022 Bostr.13158s0093 Bostr.23794s0241 Bostr.28625s0198 Bostr.19046s0107 Bostr.7867s1133 Bostr.26833s0517 Bostr.7128s0335 Bostr.25542s0196 Bostr.0697s0136 Bostr.20129s0152 Bostr.26675s0069 Bostr.19424s0669 Bostr.13158s0080 Bostr.22157s0021 Bostr.0568s0244
Bostr.0556s0060 Bostr.1460s0160 Bostr.26675s0199 Bostr.26959s0295 Bostr.2902s0318 Bostr.7867s1439 Bostr.12302s0037 Bostr.2570s0023 Bostr.7867s1542 Bostr.19046s0031 Bostr.7921s0001 Bostr.23794s0164 Bostr.3288s0213 Bostr.29344s0010 Bostr.25993s0530 Bostr.13129s0270 Bostr.2444s0002 Bostr.26833s0467 Bostr.25219s0346 Bostr.29827s0123 Bostr.2983s0123 Bostr.25494s0036 Bostr.26833s0094 Bostr.19424s1009 Bostr.10689s0075
Bostr.5325s0124 Bostr.15774s0217 Bostr.7128s0454 Bostr.26675s0201 Bostr.23794s0681 Bostr.25993s0013 Bostr.20129s0183 Bostr.13129s0437 Bostr.26833s0367 Bostr.7867s1410 Bostr.26959s0013 Bostr.0597s0027 Bostr.7867s0217 Bostr.2570s0225 Bostr.26527s0014 Bostr.11793s0116 Bostr.26833s0190 Bostr.13129s0332 Bostr.23794s0655 Bostr.13129s0151 Bostr.13158s0313 Bostr.2902s0138 Bostr.0556s0320 Bostr.23794s0638 Bostr.13175s0031
Bostr.23794s0302 Bostr.7128s0291 Bostr.7867s1440 Bostr.0568s0301 Bostr.18351s0065 Bostr.22157s0152 Bostr.24513s0221 Bostr.25219s0387 Bostr.23794s0846 Bostr.6251s0126 Bostr.7867s1513 Bostr.23794s0139 Bostr.18473s0316 Bostr.29827s0271 Bostr.23794s0133 Bostr.25993s0579 Bostr.7128s0261 Bostr.23794s0743 Bostr.13671s0339 Bostr.7867s0495 Bostr.3640s0091 Bostr.23794s0222 Bostr.19424s0706 Bostr.25993s0393 Bostr.23794s0207
Bostr.2128s0009 Bostr.26675s0098 Bostr.13404s0084 Bostr.7867s1612 Bostr.7128s0336 Bostr.4485s0013 Bostr.24513s0172 Bostr.20505s0053 Bostr.27991s0124 Bostr.12659s0029 Bostr.18351s0357 Bostr.29827s0136 Bostr.23794s0069 Bostr.22157s0142 Bostr.5325s0026 Bostr.13671s0078 Bostr.23794s0706 Bostr.25219s0484 Bostr.23794s0219 Bostr.7867s0102
